Target: Eomes
Organism: Mus musculus (translated from human by orthology)
Identifier: O54839
Protein name: Eomesodermin homolog

Regulation collected from pathway and interaction resources:
1. Signalling regulators without a cited paper, each activates Eomes: B2m, Cd247, Cd3d, Cd3e, Cd3g, Cd8a, Cd8b, H2-D1, H2-Q10, H2-Q7, H2-T5 [Wang]
2. Signalling regulators without a cited paper, each inhibits Eomes: Il12a, Il12b, Il12rb1, Il12rb2, Jak2, Tyk2 [Wang]
3. Runx3 induces transcription of Eomes [GEREDB, NTNU.Curated; PMID 19139168, 20399120]
4. Mycn (N-myc proto-oncogene protein) induces transcription of Eomes [HTRI, HTRIdb, DoRothEA confidence D; PMID 16093321]
5. Neurog2 induces transcription of Eomes [Pavlidis2021; PMID 22735158]
6. Pou5f1 (POU domain, class 5, transcription factor 1) represses transcription of Eomes [NTNU.Curated, SIGNOR, TRRUST, DoRothEA confidence D; PMID 17068183]
7. Tp53 (Cellular tumor antigen p53) induces transcription of Eomes [ORegAnno, DoRothEA confidence D; PMID 15843459]